Target: MAPK1IP1L
Organism: Homo sapiens
Evidence: text mining, prediction, high-throughput screens or automatic expansion of pathway diagrams; not curated as such by hand
Identifier: Q8NDC0
Protein name: MAPK-interacting and spindle-stabilizing protein-like

Text-mined or predicted regulation:
1. Transcription factors without a cited paper, each regulates transcription of MAPK1IP1L: CTCF [ENCODE-proximal, PAZAR, DoRothEA confidence D]; E2F1 [ENCODE-proximal]; E2F4, ETS1, FOS, FOXP1, GATA2, GATA3, PRDM14, STAT1, TFAP2C [PAZAR, DoRothEA confidence D]